Organism: Bacteroides reticulotermitis JCM 10512. Proteins placed by automatic annotation (unreviewed entries).

Sub-pathway: L-homocysteine from S-adenosyl-L-homocysteine
Step 1 of 1: adenosylhomocysteinase (EC 3.13.2.1). Genes: ahcY (JCM10512_5038, W4UZY7)
  S-adenosyl-L-homocysteine + H2O = L-homocysteine + adenosine [RHEA:21708]

Pathway: L-homocysteine biosynthesis (amino-acid biosynthesis) in Bacteroides reticulotermitis JCM 10512.
